A KEGG organism pathway
Organism: Chryseobacterium indologenes (Prokaryotes > Bacteria > Bacteroidota > Chryseobacterium)
Derived from the reference map by orthology, which does not show that the pathway is active here.

[Reactions]
* Octadecanoyl-[acyl-carrier protein] => Oleoyl-[acyl-carrier protein]. Octadecanoyl-[acyl-carrier protein] + 2 Reduced ferredoxin + Oxygen + 2 H+ <=> Oleoyl-[acyl-carrier protein] + 2 Oxidized ferredoxin + 2 H2O (R03370, EC 1.14.19.2). Catalysed by acyl-[acyl-carrier protein] desaturase: CEQ15_05045.

Name of this pathway: Biosynthesis of unsaturated fatty acids - Chryseobacterium indologenes
KEGG pathway cio01040
Class: Metabolism > Lipid metabolism
